Phytohormone action > signalling peptides > NCRP (non-cysteine-rich-peptide) category > CLE-peptide activity > CLE-precursor polypeptide
Oryza sativa ssp. indica, MapMan bin assignment (PLAZA 5.0)

Identifier: 11.10.1.10.1
Parent bin: Phytohormone action > signalling peptides > NCRP (non-cysteine-rich-peptide) category > CLE-peptide activity

Genes assigned to this bin (10):
- OsR498G0101092800.01
- OsR498G0203578500.01
- OsR498G0204398000.01
- OsR498G0205037700.01
- OsR498G0409422600.01
- OsR498G0511139200.01
- OsR498G0511169000.01
- OsR498G0511178900.01
- OsR498G0713682400.01
- OsR498G1018999600.01
